AGORA2 Odoribacter splanchnicus ERR1204067: Methionine and cysteine metabolism
Organism: Odoribacter splanchnicus ERR1204067
10 reactions and 9 genes.
Reactions are grouped by the subsystem they have in other AGORA2 strains.

reaction | equation | compartment | EC | gene rule | PMID
AHC: Adenosylhomocysteinase | S-Adenosyl-L-homocysteine + Water ⇌ Adenosine + L-homocysteine | cytoplasm | 3.3.1.1 | ERR1204067.contigs.RAST.CDS.147 | -
METSr: 5-MethyltetrahydrofolateL-homocysteine S-methyltransferase | 5-Methyltetrahydrofolate + L-homocysteine ⇌ proton + L-methionine + 5,6,7,8-Tetrahydrofolate | cytoplasm | 2.1.1.13 | ERR1204067.contigs.RAST.CDS.464 | -
METAT: Methionine Adenosyltransferase | ATP + Water + L-methionine → S-Adenosyl-L-methionine + hydrogenphosphate + Diphosphate | cytoplasm | 2.5.1.6 | ERR1204067.contigs.RAST.CDS.2290 | -
METSOXR1r: L-methionine-S-oxide reductase, reversible | L-Methionine Sulfoxide + Reduced thioredoxin ⇌ Water + L-methionine + Oxidized thioredoxin | cytoplasm | 1.8.4.13, 1.8.4.14 | ERR1204067.contigs.RAST.CDS.1569 | -
AHCYSNS_r: S-adenosylhomocysteine nucleosidase reversible | S-Adenosyl-L-homocysteine + Water ⇌ Adenine + S-Ribosyl-L-homocysteine | cytoplasm | 3.2.2.9 | ERR1204067.contigs.RAST.CDS.718 and ERR1204067.contigs.RAST.CDS.718 | -
RHCCE: S-ribosylhomocysteine cleavage enzyme | S-Ribosyl-L-homocysteine → 4,5-dihydroxy-2,3-pentanedione + L-homocysteine | cytoplasm | 4.4.1.21 | ERR1204067.contigs.RAST.CDS.719 | -
CYSDS: Cysteine Desulfhydrase | L-cysteine + Water → Hydrogen sulfide + Ammonium + Pyruvate | cytoplasm | 4.4.1.1 | ERR1204067.contigs.RAST.CDS.3495 | -
CYSTL: cystathionine b-lyase | L-cystathionine + Water → L-homocysteine + Ammonium + Pyruvate | cytoplasm | 4.4.1.8 | ERR1204067.contigs.RAST.CDS.3495 | -
RE3009C | Phosphoadenosine phosphosulfate + Reduced thioredoxin → 2 proton + adenosine 3,5-bismonophosphate(4-) + Sulfite + Oxidized thioredoxin | cytoplasm | - | ERR1204067.contigs.RAST.CDS.1909 and ERR1204067.contigs.RAST.CDS.1909 | -
r0060: L-Serine Ammonia-Lyase Ec:4.3.1.17 | L-serine → Ammonium + Pyruvate | cytoplasm | 4.3.1.17 | ERR1204067.contigs.RAST.CDS.3633 | -

Genes: ERR1204067.contigs.RAST.CDS.147, ERR1204067.contigs.RAST.CDS.718, ERR1204067.contigs.RAST.CDS.3495, ERR1204067.contigs.RAST.CDS.2290, ERR1204067.contigs.RAST.CDS.1569, ERR1204067.contigs.RAST.CDS.464, ERR1204067.contigs.RAST.CDS.1909, ERR1204067.contigs.RAST.CDS.719, ERR1204067.contigs.RAST.CDS.3633